# Transcriptional misregulation in cancer - Miniopterus natalensis (Natal long-fingered bat)
KEGG pathway mna05202
Organism: Miniopterus natalensis (Natal long-fingered bat) (Eukaryotes > Animals > Mammals > Chiroptera)
The steps and any description are KEGG's general ones. This genome's genes are matched to them by orthology.
Class: Human Diseases > Cancer: overview

[Interactions and regulation (reference wiring, genes placed by orthology)]
* SP1 binds ZBTB17.
* CEBPA induces expression of PER2.
* LYL1 binds TCF3.
* SPI1 induces expression of CD14, ITGAM and FCGR1A.
* RXRA/RXRB/RXRG binds PPARG.
* SIN3A binds NCOR1.
* NFKBIZ binds NFKB1/RELA.

[Genes]
* HPGD (107527507): 15-hydroxyprostaglandin dehydrogenase [NAD(+)] [K00069; EC 1.1.1.141]
* FUT8 (107545685): alpha-(1,6)-fucosyltransferase [K00717; EC 2.4.1.68]
* ELANE (107538546): neutrophil elastase [K01327; EC 3.4.21.37]
* PLAT (107523945): tissue-type plasminogen activator [K01343; EC 3.4.21.68]
* PLAU (107545793): urokinase-type plasminogen activator [K01348; EC 3.4.21.73]
* 107544835: granzyme B-like [K01353; EC 3.4.21.79]
* 107544836: granzyme H-like [K01353; EC 3.4.21.79]
* 107532386: stromelysin-1-like [K01394; EC 3.4.24.17]
* MMP9 (107530893): matrix metalloproteinase-9 [K01403; EC 3.4.24.35]
* WNT16 (107537386): protein Wnt-16 isoform X1 [K01558]
* BAX (107531901): apoptosis regulator BAX isoform X1 [K02159]
* BCL2A1 (107539260): hematopoietic Bcl-2-related protein A1 [K02162]
* CDK9 (107535595): cyclin-dependent kinase 9 [K02211; EC 2.7.11.22, 2.7.11.23]
* NFKB1 (107545508): nuclear factor NF-kappa-B p105 subunit isoform X1 [K02580]
* NGFR (107539187): tumor necrosis factor receptor superfamily member 16 [K02583]
* PER2 (107530033): period circadian protein 2 [K02633]
* CD40 (107530873): tumor necrosis factor receptor superfamily member 5 isoform X1 [K03160]
* TRAF1 (107537677): TNF receptor-associated factor 1 [K03172]
* NTRK1 (107543738): high affinity nerve growth factor receptor [K03176; EC 2.7.10.1]
* ETV6 (107525310): transcription factor ETV6 isoform X1 [K03211]
* ETV7 (107545563): transcription factor ETV7 [K03211]
* POLK (107531215): DNA polymerase kappa [K03511; EC 2.7.7.7]
* PDGFA (107543141): platelet-derived growth factor subunit A [K04359]
* ELK4 (107538796): ETS domain-containing protein Elk-4 [K04376]
* MYC (107539494): myc proto-oncogene protein [K04377]
* IL1R2 (107532703): LOW QUALITY PROTEIN: interleukin-1 receptor type 2 [K04387]
* TGFBR2 (107526381): TGF-beta receptor type-2 [K04388; EC 2.7.11.30]
* CD14 (107537994): monocyte differentiation antigen CD14 [K04391]
* GADD45A (107533887): growth arrest and DNA damage-inducible protein GADD45 alpha [K04402]
* GADD45B (107534560): growth arrest and DNA damage-inducible protein GADD45 beta [K04402]
* 107538830: LOW QUALITY PROTEIN: cellular tumor antigen p53-like [K04451]
* TP53 (107544572): cellular tumor antigen p53 [K04451]
* DDIT3 (107546204): DNA damage-inducible transcript 3 protein [K04452]
* MAX (107545703): protein max isoform X1 [K04453]
* MEF2C (107535021): myocyte-specific enhancer factor 2C isoform X1 [K04454]
* BCL2L1 (107527777): bcl-2-like protein 1 [K04570]
* NCOR1 (107524503): nuclear receptor corepressor 1 isoform X1 [K04650]
* SMAD1 (107532516): mothers against decapentaplegic homolog 1 isoform X1 [K04676]
* SP1 (107528307): transcription factor Sp1 [K04684]
* ATM (107541208): serine-protein kinase ATM isoform X1 [K04728; EC 2.7.11.1]
* RELA (107533544): transcription factor p65 [K04735]
* IL2RB (107545294): interleukin-2 receptor subunit beta [K05069]
* IGF1R (107527774): insulin-like growth factor 1 receptor isoform X1 [K05087; EC 2.7.10.1]
* CSF1R (107535231): macrophage colony-stimulating factor 1 receptor [K05090; EC 2.7.10.1]
* FLT3 (107534352): receptor-type tyrosine-protein kinase FLT3 [K05092; EC 2.7.10.1]
* FLT1 (107534361): vascular endothelial growth factor receptor 1 [K05096; EC 2.7.10.1]
* MET (107528536): hepatocyte growth factor receptor [K05099; EC 2.7.10.1]
* GRIA3 (107524995): glutamate receptor 3 [K05199]
* IL6 (107540295): interleukin-6 [K05405]
* CD86 (107527343): T-lymphocyte activation antigen CD86 [K05413]
* CSF2 (107525060): granulocyte-macrophage colony-stimulating factor [K05427]
* IGF1 (107545147): insulin-like growth factor I isoform X1 [K05459]
* PTK2 (107533206): focal adhesion kinase 1 isoform X1 [K05725; EC 2.7.10.2]
* PTCRA (107536829): pre T-cell antigen receptor alpha [K06056]
* HDAC2 (107540705): histone deacetylase 2 [K06067; EC 3.5.1.98]
* HDAC1 (107540819): histone deacetylase 1 [K06067; EC 3.5.1.98]
* ITGAM (107540812): integrin alpha-M [K06461]
* FCGR1A (107545392): high affinity immunoglobulin gamma Fc receptor I [K06498]
* PROM1 (107544162): prominin-1 isoform X1 [K06532]
* TSPAN7 (107524955): tetraspanin-7 [K06571]
* ITGB7 (107528299): integrin beta-7 [K06590]
* CDKN2C (107538025): cyclin-dependent kinase inhibitor 2C [K06622]
* CDKN1B (107525363): cyclin-dependent kinase inhibitor 1B [K06624]
* CDKN1A (107545578): cyclin-dependent kinase inhibitor 1 [K06625]
* CCNA1 (107525165): cyclin-A1 [K06627]
* CCNA2 (107528451): cyclin-A2 [K06627]
* MDM2 (107526860): E3 ubiquitin-protein ligase Mdm2 isoform X1 [K06643; EC 2.3.2.27]
* FOXO1 (107537551): forkhead box protein O1 [K07201]
* HHEX (107543252): hematopoietically-expressed homeobox protein HHEX [K08024]
* RUNX1 (107533502): runt-related transcription factor 1 [K08367]
* RXRA (107524613): retinoic acid receptor RXR-alpha [K08524]
* RXRB (107542678): retinoic acid receptor RXR-beta [K08525]
* RXRG (107537950): retinoic acid receptor RXR-gamma [K08526]
* RARA (107528992): retinoic acid receptor alpha isoform X1 [K08527]
* PPARG (107534765): peroxisome proliferator-activated receptor gamma [K08530]
* NR4A3 (107546600): nuclear receptor subfamily 4 group A member 3 [K08559]
* CDK14 (107541679): cyclin-dependent kinase 14 isoform X1 [K08821; EC 2.7.11.22]
* BMP2K (107537131): LOW QUALITY PROTEIN: BMP-2-inducible protein kinase [K08854; EC 2.7.11.1]
* ATF1 (107528269): cyclic AMP-dependent transcription factor ATF-1 isoform X1 [K09053]
* CEBPA (107543384): CCAAT/enhancer-binding protein alpha [K09055]
* TCF3 (107534587): transcription factor E2-alpha isoform X1 [K09063]
* TFE3 (107541383): transcription factor E3 isoform X1 [K09105]
* MYCN (107546374): N-myc proto-oncogene protein [K09109]
* WT1 (107531929): Wilms tumor protein isoform X1 [K09234]
* REL (107537920): proto-oncogene c-Rel isoform X1 [K09254]
* RUNX2 (107536840): runt-related transcription factor 2 [K09278]
* HMGA2 (107527048): high mobility group protein HMGI-C [K09283]
* PAX8 (107528648): paired box protein Pax-8 isoform X1 [K09293]
* ZEB1 (107524408): zinc finger E-box-binding homeobox 1 [K09299]
* TLX1 (107542525): T-cell leukemia homeobox protein 1 [K09340]
* PBX1 (107537943): pre-B-cell leukemia transcription factor 1 [K09355]
* PAX3 (107526685): paired box protein Pax-3 isoform X1 [K09381]
* PAX7 (107538458): paired box protein Pax-7 isoform X1 [K09381]
* PAX5 (107544882): paired box protein Pax-5 isoform X1 [K09383]
* ETV1 (107541715): ETS translocation variant 1 [K09431]
* ERG (107543298): transcriptional regulator ERG isoform X1 [K09435]
* FLI1 (107530604): Friend leukemia integration 1 transcription factor isoform X1 [K09436]
* FEV (107524824): protein FEV [K09437]
* SPI1 (107530287): transcription factor PU.1 isoform X1 [K09438]
* MITF (107524046): microphthalmia-associated transcription factor [K09455]
* TMPRSS2 (107543421): transmembrane protease serine 2 [K09633; EC 3.4.21.122]
* CXCL8 (107534494): interleukin-8 [K10030]
* CEBPE (107531672): CCAAT/enhancer-binding protein epsilon [K10051]
* RUNX1T1 (107534139): protein CBFA2T1 isoform X1 [K10053]
* PML (107528565): protein PML isoform X1 [K10054; EC 2.3.2.-]
* ZBTB16 (107534004): zinc finger and BTB domain-containing protein 16 isoform X1 [K10055]
* JUP (107538780): junction plakoglobin isoform X1 [K10056]
* IGFBP3 (107526006): insulin-like growth factor-binding protein 3 [K10138]
* DDB2 (107530310): DNA damage-binding protein 2 [K10140]
* CCND2 (107538904): G1/S-specific cyclin-D2 isoform X1 [K10151]
* ZBTB17 (107541905): zinc finger and BTB domain-containing protein 17 [K10500]
* 107531685: uncharacterized protein LOC107531685 [K10784]
* MPO (107535307): myeloperoxidase [K10789; EC 1.11.2.2]
* 107524437: histone H3.3C-like [K11253]
* 107535790: histone H3.3-like [K11253]
* H3-3B (107536632): histone H3.3 [K11253]
* 107539695: histone H3.1 isoform X1 [K11253]
* H3C1 (107539696): histone H3.1 [K11253]
* 107539697: histone H3.1 [K11253]
* 107539717: LOW QUALITY PROTEIN: uncharacterized protein LOC107539717 [K11253]
* 107542812: LOW QUALITY PROTEIN: uncharacterized protein LOC107542812 [K11253]
* 107542813: histone H3.1-like [K11253]
* H3-3A (107543630): histone H3.3 [K11253]
* 107545385: histone H3.1-like [K11253]
* 107545386: histone H3-like [K11253]
* SUPT3H (107536839): transcription initiation protein SPT3 homolog isoform X1 [K11313]
* DOT1L (107534598): histone-lysine N-methyltransferase, H3 lysine-79 specific isoform X1 [K11427; EC 2.1.1.360]
* 107533023: lysine-specific demethylase 6A-like isoform X1 [K11447; EC 1.14.11.68]
* KDM6A (107541456): lysine-specific demethylase 6A isoform X1 [K11447; EC 1.14.11.68]
* JMJD1C (107543297): jumonji domain-containing protein 1C [K11449; EC 1.14.11.-]
* BMI1 (107546349): polycomb group RING finger protein 4 [K11459]
* SIN3A (107535189): paired amphipathic helix protein Sin3a [K11644]
* DDX5 (107530740): probable ATP-dependent RNA helicase DDX5 [K12823; EC 5.6.2.7]
* FUS (107540822): RNA-binding protein FUS [K13098]
* PRCC (107543880): proline-rich protein PRCC [K13105]
* EWSR1 (107526203): RNA-binding protein EWS [K13209]
* BAK1 (107541604): bcl-2 homologous antagonist/killer [K14021]
* NFKBIZ (107534347): NF-kappa-B inhibitor zeta [K14242]
* TAF15 (107528869): transcription initiation factor TFIID subunit 15 [K14651]
* MEN1 (107533650): menin [K14970]
* AFF1 (107537135): AF4/FMR2 family member 1 [K15184]
* MLLT1 (107525708): protein ENL [K15187]
* MLLT3 (107531443): protein AF-9 [K15187]
* CCNT1 (107528230): cyclin-T1 isoform X1 [K15188]
* CCNT2 (107532000): cyclin-T2 isoform X1 [K15188]
* SLC45A3 (107538817): solute carrier family 45, member 3 [K15379]
* ARNT2 (107541031): aryl hydrocarbon receptor nuclear translocator 2 isoform X1 [K15589]
* ETV4 (107528908): ETS translocation variant 4 isoform X1 [K15592]
* ETV5 (107527311): ETS translocation variant 5 [K15593]
* LYL1 (107541512): protein lyl-1 [K15604]
* KLF3 (107532135): Krueppel-like factor 3 [K15605]
* PBX3 (107535490): pre-B-cell leukemia transcription factor 3 isoform X1 [K15610]
* LMO2 (107531970): rhombotin-2 [K15612]
* MEIS1 (107545979): homeobox protein Meis1 [K15613]
* SIX1 (107525918): homeobox protein SIX1 [K15614]
* SIX4 (107525923): homeobox protein SIX4 [K15615]
* EYA1 (107539538): eyes absent homolog 1 isoform X1 [K15616; EC 3.1.3.48]
* LDB1 (107542632): LIM domain-binding protein 1 [K15617]
* BCL6 (107527304): B-cell lymphoma 6 protein [K15618]
* SPINT1 (107542962): Kunitz-type protease inhibitor 1 [K15619]
* BAIAP3 (107533336): BAI1-associated protein 3 [K15621]
* MLF1 (107539310): myeloid leukemia factor 1 [K15622]
* SS18 (107524144): protein SSXT isoform X1 [K15623]
* SS18L1 (107529270): calcium-responsive transactivator [K15623]
* 107541350: LOW QUALITY PROTEIN: protein SSX3-like [K15624]
* 107541351: protein SSX4-like [K15624]
* NUPR1 (107541009): nuclear protein 1 [K15626]
* ASPSCR1 (107539083): tether containing UBX domain for GLUT4 [K15627]
* BIRC2 (107532417): baculoviral IAP repeat-containing protein 2 [K16060]
* 107532418: baculoviral IAP repeat-containing protein 3-like [K16060]
* ID2 (107526675): DNA-binding protein inhibitor ID-2 [K17693]
* DUSP6 (107538934): dual specificity protein phosphatase 6 isoform X1 [K21946; EC 3.1.3.16, 3.1.3.48]
* HOXA9 (107540302): homeobox protein Hox-A9 [K21950]
* HOXA11 (107540280): homeobox protein Hox-A11 [K21951]
* BCL11B (107528075): B-cell lymphoma/leukemia 11B [K22046]
